Propanoate degradation in Billgrantia gudaonensis

Class: Organic acid metabolism. Proteins placed by automatic annotation (unreviewed entries).

Member: aconitate hydratase (EC 4.2.1.3); 2-methylcitrate dehydratase (EC 4.2.1.79). Genes: SAMN04487954_1271 (A0A1G9ED67)
  citrate = D-threo-isocitrate [RHEA:10336]
  (2S,3S)-2-methylcitrate = 2-methyl-cis-aconitate + H2O [RHEA:17725]
Member: aconitate hydratase (EC 4.2.1.3); 2-methylisocitrate dehydratase (EC 4.2.1.99). Genes: SAMN04487954_106181 (A0A1G8VEK7)
  citrate = D-threo-isocitrate [RHEA:10336]
  (2S,3R)-3-hydroxybutane-1,2,3-tricarboxylate = 2-methyl-cis-aconitate + H2O [RHEA:17941]
Member: methylisocitrate lyase (EC 4.1.3.30). Genes: prpB (SAMN04487954_1275, A0A1G9EDD3)
  (2S,3R)-3-hydroxybutane-1,2,3-tricarboxylate = pyruvate + succinate [RHEA:16809]
